Organism: Saccharomyces cerevisiae S288C

Components:
PRB1 (Cerevisin, UniProt P09232)
YHR097C (Uncharacterized protein YHR097C, UniProt P38809)

Evidence: machine learning method evidence used in automatic assertion (ECO:0008004)

Complex: Predicted complex PRB1-YHR097C
Complex Portal accession: CPX-27628